# Cellular respiration > oxidative phosphorylation > ATP synthase complex > membrane MF0 subcomplex > subunit A6L

Organism: Coffea canephora
Source: MapMan bin assignment (PLAZA 5.0)

Genes assigned to this bin (2):
- Cc00_g19130
- Cc00_g09530

Identifier: 2.4.6.1.6
Parent bin: Cellular respiration > oxidative phosphorylation > ATP synthase complex > membrane MF0 subcomplex
